Hydrogen sulfide biosynthesis in Gemmata obscuriglobus

Class: Sulfur metabolism. Proteins placed by automatic annotation (unreviewed entries).

Sub-pathway: sulfite from sulfate
Step 1 of 3: sulfate adenylyltransferase (EC 2.7.7.4). Genes: cysD (C1280_03865, A0A2Z3GUK8)
  sulfate + ATP + H(+) = adenosine 5'-phosphosulfate + diphosphate [RHEA:18133]
Step 1 of 3: sulfate adenylyltransferase (EC 2.7.7.4); adenylyl-sulfate kinase (EC 2.7.1.25). Genes: cysN (C1280_03875, A0A2Z3GQV4)
  sulfate + ATP + H(+) = adenosine 5'-phosphosulfate + diphosphate [RHEA:18133]
  adenosine 5'-phosphosulfate + ATP = 3'-phosphoadenylyl sulfate + ADP + H(+) [RHEA:24152]
Step 2 of 3: adenylyl-sulfate kinase (EC 2.7.1.25). Genes: cysC (C1280_26620, A0A2Z3HEP9)
  adenosine 5'-phosphosulfate + ATP = 3'-phosphoadenylyl sulfate + ADP + H(+) [RHEA:24152]
